EMBL GEMs Streptomyces scabrisporus DSM 41855: Membrane bioenergetics
Organism: Streptomyces scabrisporus DSM 41855
3 reactions and 2 genes.
The model file names no subsystems; reactions are grouped by the subsystem or pathway that their identifiers have in BiGG, VMH, KEGG or MetaCyc, so a group may be only a fragment of its pathway.

1. FMN reductase  NADPH dependent (FMNRy)
   FMN + H+ + NADPH => NADP+ + Flavin mononucleotide reduced  (cytosol)

2. Menaquinol oxidase  71 protons (CYTB_B2)
   2 H+ [cytosol] + 0.5 O2 [cytosol] + Menaquinol 7 [cytosol] => H2O [cytosol] + 2 H+ [extracellular space] + Menaquinone 7 [cytosol]

3. NADH dehydrogenase  Menaquinone 7  no proton (NADH4)
   H+ + NADH + Menaquinone 7 => NAD+ + Menaquinol 7  (cytosol)
   Genes: WP_020549372.1 or WP_026218963.1

Genes: WP_020549372.1, WP_026218963.1